L-methionine biosynthesis via salvage pathway in Anaeromicropila populeti

Class: Amino-acid biosynthesis. Proteins placed by automatic annotation (unreviewed entries).

Other members. Genes: SAMN05661086_03534 (A0A1I6LS91)
